FMN biosynthesis in Rhodnius prolixus

Class: Cofactor biosynthesis. Proteins placed by automatic annotation (unreviewed entries).

Sub-pathway: FMN from riboflavin (ATP route)
Step 1 of 1: riboflavin kinase (EC 2.7.1.26). Genes: RPRC005381 (T1HMV7)
  riboflavin + ATP = FMN + ADP + H(+) [RHEA:14357]

Not placed at a step:
Other members. Genes: G1K0C0
